One subsystem of Proqueforti (Penicillium-GEMs), a genome-scale metabolic model of Penicillium roqueforti: 3 reactions and 4 genes.
The model file names no subsystems; reactions are grouped by the subsystem or pathway that their identifiers have in BiGG, VMH, KEGG or MetaCyc, so a group may be only a fragment of its pathway.

1. no name MANNITOL-2-DEHYDROGENASE-NADP+-RXN
   NADP+ + D-mannitol <=> H+ + NADPH + keto-D-fructose  (CCO-CYTOSOL)
   Genes: LCP9604111_8707 [PROQFM164_S02g003364] or LCP9604111_5267 [PROQFM164_S07g000120]

2. no name _3.1.3.54-RXN
   beta-D-fructose 2,6-bisphosphate + H2O => beta-D-fructose-2-phosphate + phosphate  (CCO-CYTOSOL)
   Genes: LCP9604111_5064 [PROQFM164_S03g000320]

3. no name MANNPGUANYLTRANGDP-RXN
   H+ + alpha-D-mannose 1-phosphate + GDP <=> phosphate + GDP-alpha-D-mannose  (CCO-CYTOSOL)
   Genes: LCP9604111_3692 [PROQFM164_S05g000541]

Genes: LCP9604111_8707, LCP9604111_5267, LCP9604111_5064, LCP9604111_3692

Subsystem: Fructose and mannose metabolism